7,8-dihydroneopterin triphosphate biosynthesis in Sulfurisphaera ohwakuensis

Class: Cofactor biosynthesis. Proteins placed by automatic annotation (unreviewed entries).

Sub-pathway: 7,8-dihydroneopterin triphosphate from GTP
Step 1 of 1: GTP cyclohydrolase I (EC 3.5.4.16). Genes: folE (D1869_07805, A0A650CH57)
  GTP + H2O = 7,8-dihydroneopterin 3'-triphosphate + formate + H(+) [RHEA:17473]
